Pathway: Ubiquinone and other terpenoid-quinone biosynthesis - Erigeron canadensis (horseweed)
KEGG pathway ecad00130
Organism: Erigeron canadensis (horseweed) (Eukaryotes > Plants > Eudicots > Daisy family)
Projected from a reference pathway through KEGG orthologs, so not all of it need apply to this organism.
Class: Metabolism > Metabolism of cofactors and vitamins

Ubiquinone (UQ), also called coenzyme Q, and plastoquinone (PQ) are electron carriers in oxidative phosphorylation and photosynthesis, respectively. The quinoid nucleus of ubiquinone is derived from the shikimate pathway; 4-hydroxybenzoate is directly formed from chorismate in bacteria, while it can be formed from either chorismate or tyrosine in yeast. The following biosynthesis of terpenoid moiety involves reactions of prenylation, decarboxylation, and three hydroxylations alternating with three methylations. The order of these reactions are somewhat different between bacteria and yeast. Phylloquinone (vitamin K1), menaquinone (vitamin K2), and tocopherol (vitamin E) are fat-soluble vitamins. Phylloquinone is a compound present in all photosynthetic plants serving as a cofactor for photosystem I-mediated electron transport. Menaquinone is an obligatory component of the electron-transfer pathway in bacteria.

Tocopherol/tocotorienol biosynthesis, homogentisate + phytyl/geranylgeranyl-PP => tocopherol/tocotorienol (module M00112, complete in this genome):
1) Phytyl diphosphate + Homogentisate => 2-Methyl-6-phytylquinol. Phytyl diphosphate + Homogentisate <=> 2-Methyl-6-phytylquinol + Diphosphate + CO2 (R07500, EC 2.5.1.115). Catalysed by homogentisate phytyltransferase / homogentisate geranylgeranyltransferase: 122595497, 122597626, 122597627, 122598875, 122608611.
2) 2-Methyl-6-phytylquinol => 2,3-Dimethyl-5-phytylquinol. 2-Methyl-6-phytylquinol + S-Adenosyl-L-methionine <=> 2,3-Dimethyl-5-phytylquinol + S-Adenosyl-L-homocysteine (R07501, EC 2.1.1.295). Catalysed by MPBQ/MSBQ methyltransferase: 122581366, 122590943.
3) 2,3-Dimethyl-5-phytylquinol <=> gamma-Tocopherol (R07502, EC 5.5.1.24). Catalysed by tocopherol cyclase: 122578737.
4) gamma-Tocopherol => alpha-Tocopherol. S-Adenosyl-L-methionine + gamma-Tocopherol <=> S-Adenosyl-L-homocysteine + alpha-Tocopherol (R07236, EC 2.1.1.95). Catalysed by tocopherol O-methyltransferase: 122603529.
5) From the product of step 1: 2-Methyl-6-phytylquinol <=> delta-Tocopherol (R07503, EC 5.5.1.24). Catalysed by tocopherol cyclase: 122578737.
6) delta-Tocopherol => beta-Tocopherol. delta-Tocopherol + S-Adenosyl-L-methionine <=> beta-Tocopherol + S-Adenosyl-L-homocysteine (R07504, EC 2.1.1.95). Catalysed by tocopherol O-methyltransferase: 122603529.
7) From the substrate of step 1: Geranylgeranyl diphosphate + Homogentisate => 6-Geranylgeranyl-2-methylbenzene-1,4-diol. Geranylgeranyl diphosphate + Homogentisate <=> Diphosphate + 6-Geranylgeranyl-2-methylbenzene-1,4-diol + CO2 (R10708, EC 2.5.1.116). Catalysed by homogentisate phytyltransferase / homogentisate geranylgeranyltransferase: 122595497, 122597626, 122597627, 122598875, 122608611.
8) 6-Geranylgeranyl-2-methylbenzene-1,4-diol => 6-Geranylgeranyl-2,3-dimethylbenzene-1,4-diol. S-Adenosyl-L-methionine + 6-Geranylgeranyl-2-methylbenzene-1,4-diol <=> S-Adenosyl-L-homocysteine + 6-Geranylgeranyl-2,3-dimethylbenzene-1,4-diol (R10710, EC 2.1.1.295). Catalysed by MPBQ/MSBQ methyltransferase: 122581366, 122590943.
9) 6-Geranylgeranyl-2,3-dimethylbenzene-1,4-diol => gamma-Tocotrienol. gamma-Tocotrienol <=> 6-Geranylgeranyl-2,3-dimethylbenzene-1,4-diol (R10624, EC 5.5.1.24). Catalysed by tocopherol cyclase: 122578737.
10) gamma-Tocotrienol => alpha-Tocotrienol. S-Adenosyl-L-methionine + gamma-Tocotrienol <=> S-Adenosyl-L-homocysteine + alpha-Tocotrienol (R10491, EC 2.1.1.95). Catalysed by tocopherol O-methyltransferase: 122603529.
11) From the product of step 7: 6-Geranylgeranyl-2-methylbenzene-1,4-diol => delta-Tocotrienol. delta-Tocotrienol <=> 6-Geranylgeranyl-2-methylbenzene-1,4-diol (R10623, EC 5.5.1.24). Catalysed by tocopherol cyclase: 122578737.
12) delta-Tocotrienol => beta-Tocotrienol. S-Adenosyl-L-methionine + delta-Tocotrienol <=> S-Adenosyl-L-homocysteine + beta-Tocotrienol (R10492, EC 2.1.1.95). Catalysed by tocopherol O-methyltransferase: 122603529.

Phylloquinone biosynthesis, chorismate (+ phytyl-PP) => phylloquinol (module M00932, complete in this genome):
1) Chorismate <=> Isochorismate (R01717, EC 5.4.4.2). Catalysed by menaquinone-specific isochorismate synthase: 122608011; isochorismate synthase / 2-succinyl-5-enolpyruvyl-6-hydroxy-3-cyclohexene-1-carboxylate synthase / 2-succinyl-6-hydroxy-2,4-cyclohexadiene-1-carboxylate synthase / o-succinylbenzoate synthase: 122595173.
2) Isochorismate => 2-Succinyl-5-enolpyruvyl-6-hydroxy-3-cyclohexene-1-carboxylate. Isochorismate + 2-Oxoglutarate <=> 2-Succinyl-5-enolpyruvyl-6-hydroxy-3-cyclohexene-1-carboxylate + CO2 (R08165, EC 2.2.1.9). Catalysed by isochorismate synthase / 2-succinyl-5-enolpyruvyl-6-hydroxy-3-cyclohexene-1-carboxylate synthase / 2-succinyl-6-hydroxy-2,4-cyclohexadiene-1-carboxylate synthase / o-succinylbenzoate synthase: 122595173.
3) 2-Succinyl-5-enolpyruvyl-6-hydroxy-3-cyclohexene-1-carboxylate => (1R,6R)-6-Hydroxy-2-succinylcyclohexa-2,4-diene-1-carboxylate. 2-Succinyl-5-enolpyruvyl-6-hydroxy-3-cyclohexene-1-carboxylate <=> (1R,6R)-6-Hydroxy-2-succinylcyclohexa-2,4-diene-1-carboxylate + Pyruvate (R08166, EC 4.2.99.20). Catalysed by isochorismate synthase / 2-succinyl-5-enolpyruvyl-6-hydroxy-3-cyclohexene-1-carboxylate synthase / 2-succinyl-6-hydroxy-2,4-cyclohexadiene-1-carboxylate synthase / o-succinylbenzoate synthase: 122595173.
4) (1R,6R)-6-Hydroxy-2-succinylcyclohexa-2,4-diene-1-carboxylate => 2-Succinylbenzoate. 2-Succinylbenzoate + H2O <=> (1R,6R)-6-Hydroxy-2-succinylcyclohexa-2,4-diene-1-carboxylate (R04031, EC 4.2.1.113). Catalysed by isochorismate synthase / 2-succinyl-5-enolpyruvyl-6-hydroxy-3-cyclohexene-1-carboxylate synthase / 2-succinyl-6-hydroxy-2,4-cyclohexadiene-1-carboxylate synthase / o-succinylbenzoate synthase: 122595173.
5) 2-Succinylbenzoate => 2-Succinylbenzoyl-CoA. ATP + 2-Succinylbenzoate + CoA <=> AMP + Diphosphate + 2-Succinylbenzoyl-CoA (R04030, EC 6.2.1.26). Catalysed by o-succinylbenzoate---CoA ligase: 122592763.
6) 2-Succinylbenzoyl-CoA <=> 1,4-Dihydroxy-2-naphthoyl-CoA. 2-Succinylbenzoyl-CoA <=> 1,4-Dihydroxy-2-naphthoyl-CoA + H2O (R07263, EC 4.1.3.36). Catalysed by naphthoate synthase: 122585157.
7) 1,4-Dihydroxy-2-naphthoyl-CoA => 1,4-Dihydroxy-2-naphthoate. 1,4-Dihydroxy-2-naphthoyl-CoA + H2O <=> 1,4-Dihydroxy-2-naphthoate + CoA (R07262, EC 3.1.2.28). Catalysed by 1,4-dihydroxy-2-naphthoyl-CoA hydrolase: 122579364, 122579758, 122580007.
8) 1,4-Dihydroxy-2-naphthoate => 2-Carboxy-1,4-naphthoquinone. Reaction R12254. No gene is listed for this step.
9) 2-Carboxy-1,4-naphthoquinone + Phytyl diphosphate => 2-Phytyl-1,4-naphthoquinone. Phytyl diphosphate + 2-Carboxy-1,4-naphthoquinone <=> 2-Phytyl-1,4-naphthoquinone + Diphosphate + CO2 (R12255, EC 2.5.1.130). Catalysed by 2-carboxy-1,4-naphthoquinone phytyltransferase: 122597977.
10) 2-Phytyl-1,4-naphthoquinone => Demethylphylloquinol. 2-Phytyl-1,4-naphthoquinone + NADPH + H+ <=> Demethylphylloquinol + NADP+ (R11061, EC 1.6.5.12). Catalysed by demethylphylloquinone reductase: 122581717.
11) Demethylphylloquinol => Phylloquinol. Demethylphylloquinol + S-Adenosyl-L-methionine <=> Phylloquinol + S-Adenosyl-L-homocysteine (R04994, EC 2.1.1.329). Catalysed by demethylphylloquinol methyltransferase: 122609095.

Plastoquinone biosynthesis, homogentisate + solanesyl-PP => plastoquinol (module M00933, complete in this genome):
1) Homogentisate + all-trans-Nonaprenyl diphosphate => 2-Methyl-6-solanyl-1,4-benzoquinol. Homogentisate + all-trans-Nonaprenyl diphosphate <=> 2-Methyl-6-solanyl-1,4-benzoquinol + Diphosphate + CO2 (R08782, EC 2.5.1.117). Catalysed by homogentisate solanesyltransferase: 122607555.
2) 2-Methyl-6-solanyl-1,4-benzoquinol => Plastoquinol-9. S-Adenosyl-L-methionine + 2-Methyl-6-solanyl-1,4-benzoquinol <=> S-Adenosyl-L-homocysteine + Plastoquinol-9 (R10709, EC 2.1.1.295). Catalysed by MPBQ/MSBQ methyltransferase: 122581366, 122590943.

Ubiquinone biosynthesis, eukaryotes, 4-hydroxybenzoate + polyprenyl-PP => ubiquinone (module M00128, partly present):
1) 4-Hydroxybenzoate + all-trans-Polyprenyl diphosphate => 4-Hydroxy-3-polyprenylbenzoate. all-trans-Polyprenyl diphosphate + 4-Hydroxybenzoate <=> 4-Hydroxy-3-polyprenylbenzoate + Diphosphate (R05000, EC 2.5.1.39). Catalysed by 4-hydroxybenzoate polyprenyltransferase: 122585537.
2) 4-Hydroxy-3-polyprenylbenzoate => 3,4-Dihydroxy-5-polyprenylbenzoate. 4-Hydroxy-3-polyprenylbenzoate + 2 Reduced [2Fe-2S] ferredoxin + Oxygen + 2 H+ <=> 3,4-Dihydroxy-5-polyprenylbenzoate + 2 Oxidized [2Fe-2S] ferredoxin + H2O (R08770, EC 1.14.15.45). Catalysed by 4-hydroxy-3-polyprenylbenzoate 5-hydroxylase / 2-methoxy-6-polyprenylphenol 4-hydroxylase: 122584716.
3) 3,4-Dihydroxy-5-polyprenylbenzoate => 3-Methoxy-4-hydroxy-5-polyprenylbenzoate. 3,4-Dihydroxy-5-polyprenylbenzoate + S-Adenosyl-L-methionine <=> 3-Methoxy-4-hydroxy-5-polyprenylbenzoate + S-Adenosyl-L-homocysteine (R08771, EC 2.1.1.114). Catalysed by polyprenyldihydroxybenzoate methyltransferase / 3-demethylubiquinol 3-O-methyltransferase: 122584743.
4) 3-Methoxy-4-hydroxy-5-polyprenylbenzoate => 2-Polyprenyl-6-methoxyphenol. 3-Methoxy-4-hydroxy-5-polyprenylbenzoate <=> 2-Polyprenyl-6-methoxyphenol + CO2 (R08772, EC 4.1.1.130). Catalysed by 4-hydroxy-3-methoxy-5-polyprenylbenzoate decarboxylase: 122584301.
5) 2-Polyprenyl-6-methoxyphenol => 2-Methoxy-6-all-trans-polyprenyl-1,4-benzoquinol. 2-Polyprenyl-6-methoxyphenol + 2 Reduced [2Fe-2S] ferredoxin + Oxygen + 2 H+ <=> 2-Methoxy-6-all-trans-polyprenyl-1,4-benzoquinol + 2 Oxidized [2Fe-2S] ferredoxin + H2O (R13426, EC 1.14.15.46). Catalysed by 4-hydroxy-3-polyprenylbenzoate 5-hydroxylase / 2-methoxy-6-polyprenylphenol 4-hydroxylase: 122584716.
6) 2-Methoxy-6-all-trans-polyprenyl-1,4-benzoquinol => 5-Methoxy-2-methyl-3-(all-trans-polyprenyl)benzene-1,4-diol. S-Adenosyl-L-methionine + 2-Methoxy-6-all-trans-polyprenyl-1,4-benzoquinol <=> S-Adenosyl-L-homocysteine + 5-Methoxy-2-methyl-3-(all-trans-polyprenyl)benzene-1,4-diol (R09737, EC 2.1.1.201). Catalysed by 2-methoxy-6-polyprenyl-1,4-benzoquinol methylase: 122592364.
7) 5-Methoxy-2-methyl-3-(all-trans-polyprenyl)benzene-1,4-diol <=> 2-Polyprenyl-3-methyl-6-methoxy-1,4-benzoquinone. Reaction R13456. No gene is listed for this step.
8) 2-Polyprenyl-3-methyl-6-methoxy-1,4-benzoquinone => 2-Polyprenyl-3-methyl-5-hydroxy-6-methoxy-1,4-benzoquinone. Reaction R13408. No gene is listed for this step.
9) 2-Polyprenyl-3-methyl-5-hydroxy-6-methoxy-1,4-benzoquinone <=> Ubiquinone. 2-Polyprenyl-3-methyl-5-hydroxy-6-methoxy-1,4-benzoquinone + S-Adenosyl-L-methionine <=> Ubiquinone + S-Adenosyl-L-homocysteine (R08781, EC 2.1.1.64). Catalysed by polyprenyldihydroxybenzoate methyltransferase / 3-demethylubiquinol 3-O-methyltransferase: 122584743.

Further reactions:
  Phylloquinone => Phylloquinol. Phylloquinone + NADH + H+ <=> Phylloquinol + NAD+ (R03816, EC 1.6.5.2). Catalysed by NAD(P)H dehydrogenase (quinone): 122578767, 122579290, 122582316, 122593100, 122600807.
  Menaquinone => Menaquinol. Menaquinone + H+ + NADH <=> Menaquinol + NAD+ (R02964, EC 1.6.5.2). Catalysed by NAD(P)H dehydrogenase (quinone): 122578767, 122579290, 122582316, 122593100, 122600807.
  L-Tyrosine => 3-(4-Hydroxyphenyl)pyruvate. L-Tyrosine + 2-Oxoglutarate <=> 3-(4-Hydroxyphenyl)pyruvate + L-Glutamate (R00734, EC 2.6.1.5). Catalysed by tyrosine aminotransferase: 122581868, 122584673, 122584674, 122594339, 122595461, 122598211, 122599611, 122610911.
  3-(4-Hydroxyphenyl)pyruvate => Homogentisate. 3-(4-Hydroxyphenyl)pyruvate + Oxygen <=> Homogentisate + CO2 (R02521, EC 1.13.11.27). Catalysed by 4-hydroxyphenylpyruvate dioxygenase: 122585894, 122603631.
  3-(4-Hydroxyphenyl)pyruvate => (R)-3-(4-Hydroxyphenyl)lactate. (R)-3-(4-Hydroxyphenyl)lactate + NAD+ <=> 3-(4-Hydroxyphenyl)pyruvate + NADH + H+ (R03337, EC 1.1.1.237). Catalysed by hydroxyphenylpyruvate reductase: 122588587, 122595340, 122596024.
  4-Coumarate => p-Coumaroyl-CoA. ATP + 4-Coumarate + CoA <=> AMP + Diphosphate + p-Coumaroyl-CoA (R01616, EC 6.2.1.12). Catalysed by 4-coumarate--CoA ligase: 122581846, 122585119, 122585404, 122585702, 122589218, 122589867, 122600437, 122602204, 122611236.
  3-(4-Hydroxyphenyl)pyruvate => (R)-3-(4-Hydroxyphenyl)lactate. (R)-3-(4-Hydroxyphenyl)lactate + NADP+ <=> 3-(4-Hydroxyphenyl)pyruvate + NADPH + H+ (R03339, EC 1.1.1.237). Catalysed by hydroxyphenylpyruvate reductase: 122588587, 122595340, 122596024.
  2-Hexaprenyl-3-methyl-5-hydroxy-6-methoxy-1,4-benzoquinone => Ubiquinone. 2-Hexaprenyl-3-methyl-5-hydroxy-6-methoxy-1,4-benzoquinone + S-Adenosyl-L-methionine <=> Ubiquinone-6 + S-Adenosyl-L-homocysteine (R02175, EC 2.1.1.64). Catalysed by polyprenyldihydroxybenzoate methyltransferase / 3-demethylubiquinol 3-O-methyltransferase: 122584743.
  trans-Cinnamate => 4-Coumarate. trans-Cinnamate + [Reduced NADPH---hemoprotein reductase] + Oxygen <=> 4-Coumarate + [Oxidized NADPH---hemoprotein reductase] + H2O (R02253, EC 1.14.14.91). Catalysed by trans-cinnamate 4-monooxygenase: 122592523, 122609569.
  S-Adenosyl-L-methionine + 3-Demethylubiquinone-9 <=> S-Adenosyl-L-homocysteine + Ubiquinone-9 (R07235, EC 2.1.1.64). Catalysed by polyprenyldihydroxybenzoate methyltransferase / 3-demethylubiquinol 3-O-methyltransferase: 122584743.
  2-Polyprenyl-6-methoxyphenol + Oxygen <=> 2-Polyprenyl-6-methoxy-1,4-benzoquinone + H2O (R08773, EC 1.14.13.-). Catalysed by 4-hydroxy-3-polyprenylbenzoate 5-hydroxylase / 2-methoxy-6-polyprenylphenol 4-hydroxylase: 122584716.
  2-Polyprenyl-6-methoxy-1,4-benzoquinone + S-Adenosyl-L-methionine <=> 2-Polyprenyl-3-methyl-6-methoxy-1,4-benzoquinone + S-Adenosyl-L-homocysteine (R08774). Catalysed by 2-methoxy-6-polyprenyl-1,4-benzoquinol methylase: 122592364.

Modules complete in this genome:
  Tocopherol/tocotorienol biosynthesis, homogentisate + phytyl/geranylgeranyl-PP => tocopherol/tocotorienol (M00112)
  Phylloquinone biosynthesis, chorismate (+ phytyl-PP) => phylloquinol (M00932)
  Plastoquinone biosynthesis, homogentisate + solanesyl-PP => plastoquinol (M00933)
